Organism: Flammeovirga agarivorans. Proteins placed by automatic annotation (unreviewed entries).

Member: phosphatidylglycerol--prolipoprotein diacylglyceryl transferase (EC 2.5.1.145). Genes: lgt (HGP29_07790, A0A7X8SJ66)
  L-cysteinyl-[prolipoprotein] + a 1,2-diacyl-sn-glycero-3-phospho-(1'-sn-glycerol) = an S-1,2-diacyl-sn-glyceryl-L-cysteinyl-[prolipoprotein] + sn-glycerol 1-phosphate + H(+) [RHEA:56712]

Pathway: lipoprotein biosynthesis (diacylglyceryl transfer) (protein modification) in Flammeovirga agarivorans.
